# Styrene degradation - Paenibacillus cellulosilyticus
KEGG pathway pcel00643
Organism: Paenibacillus cellulosilyticus (Prokaryotes > Bacteria > Bacilli > Paenibacillus)
Projected from a reference pathway through KEGG orthologs, so not all of it need apply to this organism.
Class: Metabolism > Xenobiotics biodegradation and metabolism

Reactions
- Acrylic acid => Propenoyl-CoA. Acetyl-CoA + Acrylic acid <=> Acetate + Propenoyl-CoA (R05509, EC 2.8.3.12). Catalysed by glutaconate CoA-transferase, subunit A: HUB94_04495; glutaconate CoA-transferase, subunit B: HUB94_04500.
- Acrylamide => Acrylic acid. Acrylic acid + Ammonia <=> Acrylamide + H2O (R05551, EC 3.5.1.4). Catalysed by amidase: HUB94_21605.
- 2-Phenylacetamide => Phenylacetic acid. 2-Phenylacetamide + H2O <=> Phenylacetic acid + Ammonia (R02540, EC 3.5.1.4). Catalysed by amidase: HUB94_21605.
